L-isoleucine biosynthesis in Halosaccharopolyspora lacisalsi

Class: Amino-acid biosynthesis. Proteins placed by automatic annotation (unreviewed entries).

Sub-pathway: 2-oxobutanoate from pyruvate
Step 1 of 3: (R)-citramalate synthase (EC 2.3.3.21). Genes: FHX42_000514 (A0A839DV66)
  pyruvate + acetyl-CoA + H2O = (3R)-citramalate + CoA + H(+) [RHEA:19045]

Sub-pathway: L-isoleucine from 2-oxobutanoate
Step 1 of 4: acetolactate synthase (EC 2.2.1.6). Genes: FHX42_000509 (A0A839DQC7), FHX42_000508 (A0A839DR16)
  2 pyruvate + H(+) = (2S)-2-acetolactate + CO2 [RHEA:25249]
Step 2 of 4: ketol-acid reductoisomerase (NADP(+)) (EC 1.1.1.86); ketol-acid reductoisomerase [NAD(P)(+)] (EC 1.1.1.383). Genes: ilvC (FHX42_000510, A0A839DVH5)
  (2R)-2,3-dihydroxy-3-methylbutanoate + NADP(+) = (2S)-2-acetolactate + NADPH + H(+) [RHEA:22068]
  (2R,3R)-2,3-dihydroxy-3-methylpentanoate + NADP(+) = (S)-2-ethyl-2-hydroxy-3-oxobutanoate + NADPH + H(+) [RHEA:13493]
Step 3 of 4: dihydroxy-acid dehydratase (EC 4.2.1.9). Genes: ilvD (FHX42_000473, A0A839DNS1)
  (2R)-2,3-dihydroxy-3-methylbutanoate = 3-methyl-2-oxobutanoate + H2O [RHEA:24809]
  (2R,3R)-2,3-dihydroxy-3-methylpentanoate = (S)-3-methyl-2-oxopentanoate + H2O [RHEA:27694]
Step 4 of 4: branched-chain-amino-acid transaminase (EC 2.6.1.42). Genes: FHX42_002948 (A0A839DUC0)
  L-isoleucine + 2-oxoglutarate = (S)-3-methyl-2-oxopentanoate + L-glutamate [RHEA:24801]
  L-valine + 2-oxoglutarate = 3-methyl-2-oxobutanoate + L-glutamate [RHEA:24813]
  L-leucine + 2-oxoglutarate = 4-methyl-2-oxopentanoate + L-glutamate [RHEA:18321]
